Carbapenem biosynthesis - Desulfomarina profundi
KEGG pathway dbk00332
Organism: Desulfomarina profundi (Prokaryotes > Bacteria > Thermodesulfobacteriota > Desulfomarina)
Projected from a reference pathway through KEGG orthologs, so not all of it need apply to this organism.
Only part of this genome's gene assignments is listed here.
Class: Metabolism > Biosynthesis of other secondary metabolites

Reactions
  L-Glutamate => L-Glutamyl 5-phosphate. ATP + L-Glutamate <=> ADP + L-Glutamyl 5-phosphate (R00239, EC 2.7.2.11). Catalysed by glutamate 5-kinase: proB (DGMP_15500).
  L-Glutamyl 5-phosphate => L-Glutamate 5-semialdehyde. L-Glutamate 5-semialdehyde + Orthophosphate + NADP+ <=> L-Glutamyl 5-phosphate + NADPH + H+ (R03313, EC 1.2.1.41). Catalysed by glutamate-5-semialdehyde dehydrogenase: proA (DGMP_15490).
